D-alanine biosynthesis in Vibrio nigripulchritudo

Class: Amino-acid biosynthesis. Proteins placed by automatic annotation (unreviewed entries).

Sub-pathway: D-alanine from L-alanine
Step 1 of 1: alanine racemase (EC 5.1.1.1). Genes: alr (VIBNI_A3546, U4K2L2)
  L-alanine = D-alanine [RHEA:20249]
